Galactose metabolism in Vibrio brasiliensis LMG 20546

Class: Carbohydrate metabolism. Proteins placed by automatic annotation (unreviewed entries).

Member: galactokinase (EC 2.7.1.6). Genes: galK (VIBR0546_18176, E8LPV0)
  alpha-D-galactose + ATP = alpha-D-galactose 1-phosphate + ADP + H(+) [RHEA:13553]
Member: UDP-glucose--hexose-1-phosphate uridylyltransferase (EC 2.7.7.12). Genes: VIBR0546_18171 (E8LPU9)
  alpha-D-galactose 1-phosphate + UDP-alpha-D-glucose = alpha-D-glucose 1-phosphate + UDP-alpha-D-galactose [RHEA:13989]
Member: UDP-glucose 4-epimerase (EC 5.1.3.2). Genes: VIBR0546_18166 (E8LPU8), VIBR0546_11347 (E8LQG7)
  UDP-alpha-D-glucose = UDP-alpha-D-galactose [RHEA:22168]
